Organism: Tarenaya hassleriana
Source: MapMan bin assignment (PLAZA 5.0)

Genes assigned to this bin (1):
- THA.LOC104819574

MapMan bin: RNA biosynthesis > organelle machinery > RNA polymerase activities > plastid-encoded RNA polymerase (PEP) complex > regulatory co-factor components > component PRIN2
Identifier: 15.6.1.2.3.9
Parent bin: RNA biosynthesis > organelle machinery > RNA polymerase activities > plastid-encoded RNA polymerase (PEP) complex > regulatory co-factor components
